# RNA biosynthesis > RNA polymerase II-dependent transcription > RNA polymerase-II phosphorylation/dephosphorylation > CTDK-I protein kinase complex > catalytic component CDKC-1/CTK1

Organism: Brassica oleracea
Source: MapMan bin assignment (PLAZA 5.0)

Genes assigned to this bin (3):
- BolC1t03952H
- BolC2t12439H
- BolC3t18382H

Identifier: 15.3.2.1.1
Parent bin: RNA biosynthesis > RNA polymerase II-dependent transcription > RNA polymerase-II phosphorylation/dephosphorylation > CTDK-I protein kinase complex
